UDP-alpha-D-xylose biosynthesis in Novosphingobium lindaniclasticum LE124

Class: Nucleotide-sugar biosynthesis. Proteins placed by automatic annotation (unreviewed entries).

Other members. Genes: L284_14865 (T0IMB9)
